Organism: Methanothermococcus okinawensis IH1. Proteins placed by automatic annotation (unreviewed entries).

Sub-pathway: L-histidine from 5-phospho-alpha-D-ribose 1-diphosphate
Step 1 of 9: ATP phosphoribosyltransferase (EC 2.4.2.17). Genes: hisG (Metok_1138, F8ANW6)
  1-(5-phospho-beta-D-ribosyl)-ATP + diphosphate = 5-phospho-alpha-D-ribose 1-diphosphate + ATP [RHEA:18473]
Step 2 of 9: phosphoribosyl-ATP diphosphatase (EC 3.6.1.31). Genes: hisE (Metok_1345, F8ALT2)
  1-(5-phospho-beta-D-ribosyl)-ATP + H2O = 1-(5-phospho-beta-D-ribosyl)-5'-AMP + diphosphate + H(+) [RHEA:22828]
Step 3 of 9: phosphoribosyl-AMP cyclohydrolase (EC 3.5.4.19). Genes: hisI (Metok_0977, F8AN33)
  1-(5-phospho-beta-D-ribosyl)-5'-AMP + H2O = 1-(5-phospho-beta-D-ribosyl)-5-[(5-phospho-beta-D-ribosylamino)methylideneamino]imidazole-4-carboxamide [RHEA:20049]
Step 4 of 9: 1-(5-phosphoribosyl)-5-[(5-phosphoribosylamino)methylideneamino]imidazole-4-carboxamide isomerase (EC 5.3.1.16). Genes: hisA (Metok_0836, F8AMC0)
  1-(5-phospho-beta-D-ribosyl)-5-[(5-phospho-beta-D-ribosylamino)methylideneamino]imidazole-4-carboxamide = 5-[(5-phospho-1-deoxy-D-ribulos-1-ylimino)methylamino]-1-(5-phospho-beta-D-ribosyl)imidazole-4-carboxamide [RHEA:15469]
Step 5 of 9: imidazole glycerol-phosphate synthase (EC 4.3.2.10). Genes: hisF (Metok_0402, F8AKQ3)
  5-[(5-phospho-1-deoxy-D-ribulos-1-ylimino)methylamino]-1-(5-phospho-beta-D-ribosyl)imidazole-4-carboxamide + L-glutamine = D-erythro-1-(imidazol-4-yl)glycerol 3-phosphate + 5-amino-1-(5-phospho-beta-D-ribosyl)imidazole-4-carboxamide + L-glutamate + H(+) [RHEA:24793]
Step 5 of 9: imidazole glycerol-phosphate synthase (EC 4.3.2.10); glutaminase (EC 3.5.1.2). Genes: hisH (Metok_0024, F8AMI2)
  5-[(5-phospho-1-deoxy-D-ribulos-1-ylimino)methylamino]-1-(5-phospho-beta-D-ribosyl)imidazole-4-carboxamide + L-glutamine = D-erythro-1-(imidazol-4-yl)glycerol 3-phosphate + 5-amino-1-(5-phospho-beta-D-ribosyl)imidazole-4-carboxamide + L-glutamate + H(+) [RHEA:24793]
  L-glutamine + H2O = L-glutamate + NH4(+) [RHEA:15889]
Step 6 of 9: imidazoleglycerol-phosphate dehydratase (EC 4.2.1.19). Genes: hisB (Metok_1135, F8ANW3)
  D-erythro-1-(imidazol-4-yl)glycerol 3-phosphate = 3-(imidazol-4-yl)-2-oxopropyl phosphate + H2O [RHEA:11040]
Step 7 of 9: histidinol-phosphate transaminase (EC 2.6.1.9). Genes: hisC (Metok_0254, F8ANP8)
  L-histidinol phosphate + 2-oxoglutarate = 3-(imidazol-4-yl)-2-oxopropyl phosphate + L-glutamate [RHEA:23744]
Step 9 of 9: histidinol dehydrogenase (EC 1.1.1.23). Genes: hisD (Metok_1278, F8AJP8)
  L-histidinol + 2 NAD(+) + H2O = L-histidine + 2 NADH + 3 H(+) [RHEA:20641]

Pathway: L-histidine biosynthesis (amino-acid biosynthesis) in Methanothermococcus okinawensis IH1.
